Glycerophospholipid metabolism in Marinimicrobium agarilyticum DSM 16975 (part 2 of 2)
Subsystem of EMBL GEMs Marinimicrobium agarilyticum DSM 16975, a genome-scale metabolic model of Marinimicrobium agarilyticum DSM 16975. It holds 169 reactions and 20 genes.
The model file names no subsystems; reactions are grouped by the subsystem or pathway that their identifiers have in BiGG, VMH, KEGG or MetaCyc, so a group may be only a fragment of its pathway.

reaction | equation | compartment | EC | gene rule | PMID
CLPNS120pp: Cardiolipin synthase (periplasmic, n-C12:0) | 2 Phosphatidylglycerol (didodecanoyl, n-C12:0) <=> Cardiolipin (tetradodecanoyl, n-C12:0) + Glycerol | periplasm | - | WP_036187637.1 or WP_036188005.1 | -
CLPNH120pp: Cardiolipin hydrolase (periplasm, n-C12:0) | Cardiolipin (tetradodecanoyl, n-C12:0) + H2O => H+ + 1,2-didodecanoyl-sn-glycerol 3-phosphate + Phosphatidylglycerol (didodecanoyl, n-C12:0) | periplasm | - | - | -
PLIPA2A120pp: Phospholipase A2 (phosphatidate, n-C12:0) (periplasm) | H2O + 1,2-didodecanoyl-sn-glycerol 3-phosphate => 1-dodecanoyl-sn-glycerol 3-phosphate + Dodecanoate (n-C12:0) + H+ | periplasm | 3.1.1.4 | WP_051234760.1 | -
LPLIPAL1A120pp: Lysophospholipase L1 (2-acylglycerophosphotidate, n-C12:0) (periplasm) | 1-dodecanoyl-sn-glycerol 3-phosphate + H2O => Dodecanoate (n-C12:0) + Glycerol 3-phosphate + H+ | periplasm | 3.1.1.5 | WP_036187419.1 | -
PLIPA1G120pp: Phospholipase A1 (phosphatidylglycerol, n-C12:0) (periplasm) | H2O + Phosphatidylglycerol (didodecanoyl, n-C12:0) => 2-Acyl-sn-glycero-3-phosphoglycerol (n-C12:0) + Dodecanoate (n-C12:0) + H+ | periplasm | - | WP_051234760.1 | -
PLIPA2G120pp: Phospholipase A2 (phosphatidylglycerol, n-C12:0) (periplasm) | H2O + Phosphatidylglycerol (didodecanoyl, n-C12:0) => 1-Acyl-sn-glycero-3-phosphoglycerol (n-C12:0) + Dodecanoate (n-C12:0) + H+ | periplasm | - | WP_051234760.1 | -
LPLIPAL1G120pp: Lysophospholipase L1 (2-acylglycerophosphoglycerol, n-C12:0) (periplasm) | 1-Acyl-sn-glycero-3-phosphoglycerol (n-C12:0) + H2O => Dodecanoate (n-C12:0) + Glycerophosphoglycerol + H+ | periplasm | - | WP_036187419.1 | -
CLPNS140pp: Cardiolipin synthase (periplasmic, n-C14:0) | 2 Phosphatidylglycerol (ditetradecanoyl, n-C14:0) <=> Cardiolipin (tetratetradecanoyl, n-C14:0) + Glycerol | periplasm | - | WP_036187637.1 or WP_036188005.1 | -
CLPNH140pp: Cardiolipin hydrolase (periplasm, n-C14:0) | Cardiolipin (tetratetradecanoyl, n-C14:0) + H2O => H+ + 1,2-ditetradecanoyl-sn-glycerol 3-phosphate + Phosphatidylglycerol (ditetradecanoyl, n-C14:0) | periplasm | - | - | -
PAPA140pp: Phosphatidate phosphatase (periplasmic, n-C14:0) | H2O + 1,2-ditetradecanoyl-sn-glycerol 3-phosphate => 1,2-Diacyl-sn-glycerol (ditetradecanoyl, n-C14:0) + Phosphate | periplasm | - | - | -
PLIPA2A140pp: Phospholipase A2 (phosphatidate, n-C14:0) (periplasm) | H2O + 1,2-ditetradecanoyl-sn-glycerol 3-phosphate => 1-tetradecanoyl-sn-glycerol 3-phosphate + H+ + Tetradecanoate (n-C14:0) | periplasm | 3.1.1.4 | WP_051234760.1 | -
LPLIPAL1A140pp: Lysophospholipase L1 (2-acylglycerophosphotidate, n-C14:0) (periplasm) | 1-tetradecanoyl-sn-glycerol 3-phosphate + H2O => Glycerol 3-phosphate + H+ + Tetradecanoate (n-C14:0) | periplasm | 3.1.1.5 | WP_036187419.1 | -
PLIPA1G140pp: Phospholipase A1 (phosphatidylglycerol, n-C14:0) (periplasm) | H2O + Phosphatidylglycerol (ditetradecanoyl, n-C14:0) => 2-Acyl-sn-glycero-3-phosphoglycerol (n-C14:0) + H+ + Tetradecanoate (n-C14:0) | periplasm | - | WP_051234760.1 | -
PLIPA2G140pp: Phospholipase A2 (phosphatidylglycerol, n-C14:0) (periplasm) | H2O + Phosphatidylglycerol (ditetradecanoyl, n-C14:0) => 1-Acyl-sn-glycero-3-phosphoglycerol (n-C14:0) + H+ + Tetradecanoate (n-C14:0) | periplasm | - | WP_051234760.1 | -
LPLIPAL1G140pp: Lysophospholipase L1 (2-acylglycerophosphoglycerol, n-C14:0) (periplasm) | 1-Acyl-sn-glycero-3-phosphoglycerol (n-C14:0) + H2O => Glycerophosphoglycerol + H+ + Tetradecanoate (n-C14:0) | periplasm | - | WP_036187419.1 | -
CLPNS141pp: Cardiolipin synthase (periplasmic, n-C14:1) | 2 Phosphatidylglycerol (ditetradec-7-enoyl, n-C14:1) <=> Cardiolipin (tetratetradec-7-enoyl, n-C14:1) + Glycerol | periplasm | - | WP_036187637.1 or WP_036188005.1 | -
CLPNH141pp: Cardiolipin hydrolase (periplasm, n-C14:1) | Cardiolipin (tetratetradec-7-enoyl, n-C14:1) + H2O => H+ + 1,2-ditetradec-7-enoyl-sn-glycerol 3-phosphate + Phosphatidylglycerol (ditetradec-7-enoyl, n-C14:1) | periplasm | - | - | -
PAPA141pp: Phosphatidate phosphatase (periplasmic, n-C14:1) | H2O + 1,2-ditetradec-7-enoyl-sn-glycerol 3-phosphate => 1,2-Diacyl-sn-glycerol (ditetradec-7-enoyl, n-C14:1) + Phosphate | periplasm | - | - | -
PLIPA2A141pp: Phospholipase A2 (phosphatidate, n-C14:1) (periplasm) | H2O + 1,2-ditetradec-7-enoyl-sn-glycerol 3-phosphate => 1-tetradec-7-enoyl-sn-glycerol 3-phosphate + H+ + Tetradecenoate (n-C14:1) | periplasm | 3.1.1.4 | WP_051234760.1 | -
LPLIPAL1A141pp: Lysophospholipase L1 (2-acylglycerophosphotidate, n-C14:1) (periplasm) | 1-tetradec-7-enoyl-sn-glycerol 3-phosphate + H2O => Glycerol 3-phosphate + H+ + Tetradecenoate (n-C14:1) | periplasm | 3.1.1.5 | WP_036187419.1 | -
PLIPA1G141pp: Phospholipase A1 (phosphatidylglycerol, n-C14:1) (periplasm) | H2O + Phosphatidylglycerol (ditetradec-7-enoyl, n-C14:1) => 2-Acyl-sn-glycero-3-phosphoglycerol (n-C14:1) + H+ + Tetradecenoate (n-C14:1) | periplasm | - | WP_051234760.1 | -
PLIPA2G141pp: Phospholipase A2 (phosphatidylglycerol, n-C14:1) (periplasm) | H2O + Phosphatidylglycerol (ditetradec-7-enoyl, n-C14:1) => 1-Acyl-sn-glycero-3-phosphoglycerol (n-C14:1) + H+ + Tetradecenoate (n-C14:1) | periplasm | - | WP_051234760.1 | -
LPLIPAL1G141pp: Lysophospholipase L1 (2-acylglycerophosphoglycerol, n-C14:1) (periplasm) | 1-Acyl-sn-glycero-3-phosphoglycerol (n-C14:1) + H2O => Glycerophosphoglycerol + H+ + Tetradecenoate (n-C14:1) | periplasm | - | WP_036187419.1 | -
CLPNS160pp: Cardiolipin synthase (periplasmic, n-C16:0) | 2 Phosphatidylglycerol (dihexadecanoyl, n-C16:0) <=> Cardiolipin (tetrahexadecanoyl, n-C16:0) + Glycerol | periplasm | - | WP_036187637.1 or WP_036188005.1 | -
CLPNH160pp: Cardiolipin hydrolase (periplasm, n-C16:0) | Cardiolipin (tetrahexadecanoyl, n-C16:0) + H2O => H+ + 1,2-dihexadecanoyl-sn-glycerol 3-phosphate + Phosphatidylglycerol (dihexadecanoyl, n-C16:0) | periplasm | - | - | -
PLIPA2A160pp: Phospholipase A2 (phosphatidate, n-C16:0) (periplasm) | H2O + 1,2-dihexadecanoyl-sn-glycerol 3-phosphate => 1-hexadecanoyl-sn-glycerol 3-phosphate + H+ + Hexadecanoate (n-C16:0) | periplasm | 3.1.1.4 | WP_051234760.1 | -
LPLIPAL1A160pp: Lysophospholipase L1 (2-acylglycerophosphotidate, n-C16:0) (periplasm) | 1-hexadecanoyl-sn-glycerol 3-phosphate + H2O => Glycerol 3-phosphate + H+ + Hexadecanoate (n-C16:0) | periplasm | 3.1.1.5 | WP_036187419.1 | -
PLIPA1G160pp: Phospholipase A1 (phosphatidylglycerol, n-C16:0) (periplasm) | H2O + Phosphatidylglycerol (dihexadecanoyl, n-C16:0) => 2-Acyl-sn-glycero-3-phosphoglycerol (n-C16:0) + H+ + Hexadecanoate (n-C16:0) | periplasm | - | WP_051234760.1 | -
PLIPA2G160pp: Phospholipase A2 (phosphatidylglycerol, n-C16:0) (periplasm) | H2O + Phosphatidylglycerol (dihexadecanoyl, n-C16:0) => 1-Acyl-sn-glycero-3-phosphoglycerol (n-C16:0) + H+ + Hexadecanoate (n-C16:0) | periplasm | - | WP_051234760.1 | -
LPLIPAL1G160pp: Lysophospholipase L1 (2-acylglycerophosphoglycerol, n-C16:0) (periplasm) | 1-Acyl-sn-glycero-3-phosphoglycerol (n-C16:0) + H2O => Glycerophosphoglycerol + H+ + Hexadecanoate (n-C16:0) | periplasm | - | WP_036187419.1 | -
CLPNS161pp: Cardiolipin synthase (periplasmic, n-C16:1) | 2 Phosphatidylglycerol (dihexadec-9-enoyl, n-C16:1) <=> Cardiolipin (tetrahexadec-9-enoyl, n-C16:1) + Glycerol | periplasm | - | WP_036187637.1 or WP_036188005.1 | -
CLPNH161pp: Cardiolipin hydrolase (periplasm, n-C16:1) | Cardiolipin (tetrahexadec-9-enoyl, n-C16:1) + H2O => H+ + 1,2-dihexadec-9-enoyl-sn-glycerol 3-phosphate + Phosphatidylglycerol (dihexadec-9-enoyl, n-C16:1) | periplasm | - | - | -
PAPA161pp: Phosphatidate phosphatase (periplasmic, n-C16:1) | H2O + 1,2-dihexadec-9-enoyl-sn-glycerol 3-phosphate => 1,2-Diacyl-sn-glycerol (dihexadec-9-enoyl, n-C16:1) + Phosphate | periplasm | - | - | -
PLIPA2A161pp: Phospholipase A2 (phosphatidate, n-C16:1) (periplasm) | H2O + 1,2-dihexadec-9-enoyl-sn-glycerol 3-phosphate => 1-hexadec-9-enoyl-sn-glycerol 3-phosphate + H+ + Hexadecenoate (n-C16:1) | periplasm | - | WP_051234760.1 | -
LPLIPAL1A161pp: Lysophospholipase L1 (2-acylglycerophosphotidate, n-C16:1) (periplasm) | 1-hexadec-9-enoyl-sn-glycerol 3-phosphate + H2O => Glycerol 3-phosphate + H+ + Hexadecenoate (n-C16:1) | periplasm | - | WP_036187419.1 | -
PLIPA1G161pp: Phospholipase A1 (phosphatidylglycerol, n-C16:1) (periplasm) | H2O + Phosphatidylglycerol (dihexadec-9-enoyl, n-C16:1) => 2-Acyl-sn-glycero-3-phosphoglycerol (n-C16:1) + H+ + Hexadecenoate (n-C16:1) | periplasm | - | WP_051234760.1 | -
PLIPA2G161pp: Phospholipase A2 (phosphatidylglycerol, n-C16:1) (periplasm) | H2O + Phosphatidylglycerol (dihexadec-9-enoyl, n-C16:1) => 1-Acyl-sn-glycero-3-phosphoglycerol (n-C16:1) + H+ + Hexadecenoate (n-C16:1) | periplasm | - | WP_051234760.1 | -
LPLIPAL1G161pp: Lysophospholipase L1 (2-acylglycerophosphoglycerol, n-C16:1) (periplasm) | 1-Acyl-sn-glycero-3-phosphoglycerol (n-C16:1) + H2O => Glycerophosphoglycerol + H+ + Hexadecenoate (n-C16:1) | periplasm | - | WP_036187419.1 | -
CLPNS180pp: Cardiolipin synthase (periplasmic, n-C18:0) | 2 Phosphatidylglycerol (dioctadecanoyl, n-C18:0) <=> Cardiolipin (tetraoctadecanoyl, n-C18:0) + Glycerol | periplasm | - | WP_036187637.1 or WP_036188005.1 | -
CLPNH180pp: Cardiolipin hydrolase (periplasm, n-C18:0) | Cardiolipin (tetraoctadecanoyl, n-C18:0) + H2O => H+ + 1,2-dioctadecanoyl-sn-glycerol 3-phosphate + Phosphatidylglycerol (dioctadecanoyl, n-C18:0) | periplasm | - | - | -
PLIPA2A180pp: Phospholipase A2 (phosphatidate, n-C18:0) (periplasm) | H2O + 1,2-dioctadecanoyl-sn-glycerol 3-phosphate => 1-octadecanoyl-sn-glycerol 3-phosphate + H+ + Octadecanoate (n-C18:0) | periplasm | 3.1.1.4 | WP_051234760.1 | -
LPLIPAL1A180pp: Lysophospholipase L1 (2-acylglycerophosphotidate, n-C18:0) (periplasm) | 1-octadecanoyl-sn-glycerol 3-phosphate + H2O => Glycerol 3-phosphate + H+ + Octadecanoate (n-C18:0) | periplasm | 3.1.1.5 | WP_036187419.1 | -
PLIPA1G180pp: Phospholipase A1 (phosphatidylglycerol, n-C18:0) (periplasm) | H2O + Phosphatidylglycerol (dioctadecanoyl, n-C18:0) => 2-Acyl-sn-glycero-3-phosphoglycerol (n-C18:0) + H+ + Octadecanoate (n-C18:0) | periplasm | - | WP_051234760.1 | -
PLIPA2G180pp: Phospholipase A2 (phosphatidylglycerol, n-C18:0) (periplasm) | H2O + Phosphatidylglycerol (dioctadecanoyl, n-C18:0) => 1-Acyl-sn-glycero-3-phosphoglycerol (n-C18:0) + H+ + Octadecanoate (n-C18:0) | periplasm | - | WP_051234760.1 | -
LPLIPAL1G180pp: Lysophospholipase L1 (2-acylglycerophosphoglycerol, n-C18:0) (periplasm) | 1-Acyl-sn-glycero-3-phosphoglycerol (n-C18:0) + H2O => Glycerophosphoglycerol + H+ + Octadecanoate (n-C18:0) | periplasm | - | WP_036187419.1 | -
CLPNS181pp: Cardiolipin synthase (periplasmic, n-C18:1) | 2 Phosphatidylglycerol (dioctadec-11-enoyl, n-C18:1) <=> Cardiolipin (tetraoctadec-11-enoyl, n-C18:1) + Glycerol | periplasm | - | WP_036187637.1 or WP_036188005.1 | -
CLPNH181pp: Cardiolipin hydrolase (periplasm, n-C18:1) | Cardiolipin (tetraoctadec-11-enoyl, n-C18:1) + H2O => H+ + 1,2-dioctadec-11-enoyl-sn-glycerol 3-phosphate + Phosphatidylglycerol (dioctadec-11-enoyl, n-C18:1) | periplasm | - | - | -
PLIPA2A181pp: Phospholipase A2 (phosphatidate, n-C18:1) (periplasm) | H2O + 1,2-dioctadec-11-enoyl-sn-glycerol 3-phosphate => 1-octadec-11-enoyl-sn-glycerol 3-phosphate + H+ + Octadecenoate (n-C18:1) | periplasm | - | WP_051234760.1 | -
LPLIPAL1A181pp: Lysophospholipase L1 (2-acylglycerophosphotidate, n-C18:1) (periplasm) | 1-octadec-11-enoyl-sn-glycerol 3-phosphate + H2O => Glycerol 3-phosphate + H+ + Octadecenoate (n-C18:1) | periplasm | - | WP_036187419.1 | -
PLIPA1G181pp: Phospholipase A1 (phosphatidylglycerol, n-C18:1) (periplasm) | H2O + Phosphatidylglycerol (dioctadec-11-enoyl, n-C18:1) => 2-Acyl-sn-glycero-3-phosphoglycerol (n-C18:1) + H+ + Octadecenoate (n-C18:1) | periplasm | - | WP_051234760.1 | -
PLIPA2G181pp: Phospholipase A2 (phosphatidylglycerol, n-C18:1) (periplasm) | H2O + Phosphatidylglycerol (dioctadec-11-enoyl, n-C18:1) => 1-Acyl-sn-glycero-3-phosphoglycerol (n-C18:1) + H+ + Octadecenoate (n-C18:1) | periplasm | - | WP_051234760.1 | -
LPLIPAL1G181pp: Lysophospholipase L1 (2-acylglycerophosphoglycerol, n-C18:1) (periplasm) | 1-Acyl-sn-glycero-3-phosphoglycerol (n-C18:1) + H2O => Glycerophosphoglycerol + H+ + Octadecenoate (n-C18:1) | periplasm | - | WP_036187419.1 | -
PGPP140pp: Phosphatidylglycerol phosphate phosphatase (periplasm, n-C14:0) | H2O + Phosphatidylglycerophosphate (ditetradecanoyl, n-C14:0) => Phosphatidylglycerol (ditetradecanoyl, n-C14:0) + Phosphate | periplasm | - | - | -
PGPP141pp: Phosphatidylglycerol phosphate phosphatase (periplasm, n-C14:1) | H2O + Phosphatidylglycerophosphate (ditetradec-7-enoyl, n-C14:1) => Phosphatidylglycerol (ditetradec-7-enoyl, n-C14:1) + Phosphate | periplasm | - | - | -
PGPP160pp: Phosphatidylglycerol phosphate phosphatase (periplasm, n-C16:0) | H2O + Phosphatidylglycerophosphate (dihexadecanoyl, n-C16:0) => Phosphatidylglycerol (dihexadecanoyl, n-C16:0) + Phosphate | periplasm | 3.1.3.27 | WP_051235313.1 | -
PGPP161pp: Phosphatidylglycerol phosphate phosphatase (periplasm, n-C16:1) | H2O + Phosphatidylglycerophosphate (dihexadec-9-enoyl, n-C16:1) => Phosphatidylglycerol (dihexadec-9-enoyl, n-C16:1) + Phosphate | periplasm | 3.1.3.27 | WP_051235313.1 | -
PGPP180pp: Phosphatidylglycerol phosphate phosphatase (periplasm, n-C18:0) | H2O + Phosphatidylglycerophosphate (dioctadecanoyl, n-C18:0) => Phosphatidylglycerol (dioctadecanoyl, n-C18:0) + Phosphate | periplasm | 3.1.3.27 | WP_051235313.1 | -
PGPP181pp: Phosphatidylglycerol phosphate phosphatase (periplasm, n-C18:1) | H2O + Phosphatidylglycerophosphate (dioctadec-11-enoyl, n-C18:1) => Phosphatidylglycerol (dioctadec-11-enoyl, n-C18:1) + Phosphate | periplasm | 3.1.3.27 | WP_051235313.1 | -
PLIPA1E120pp: Phospholipase A1 (phosphatidylethanolamine, n-C12:0) (periplasm) | H2O + Phosphatidylethanolamine (didodecanoyl, n-C12:0) => 2-Acyl-sn-glycero-3-phosphoethanolamine (n-C12:0) + Dodecanoate (n-C12:0) + H+ | periplasm | - | WP_051234760.1 | -
PLIPA1E140pp: Phospholipase A1 (phosphatidylethanolamine, n-C14:0) (periplasm) | H2O + Phosphatidylethanolamine (ditetradecanoyl, n-C14:0) => 2-Acyl-sn-glycero-3-phosphoethanolamine (n-C14:0) + H+ + Tetradecanoate (n-C14:0) | periplasm | - | WP_051234760.1 | -
PLIPA1E141pp: Phospholipase A1 (phosphatidylethanolamine, n-C14:1) (periplasm) | H2O + Phosphatidylethanolamine (ditetradec-7-enoyl, n-C14:1) => 2-Acyl-sn-glycero-3-phosphoethanolamine (n-C14:1) + H+ + Tetradecenoate (n-C14:1) | periplasm | - | WP_051234760.1 | -
PLIPA1E160pp: Phospholipase A1 (phosphatidylethanolamine, n-C16:0) (periplasm) | H2O + Phosphatidylethanolamine (dihexadecanoyl, n-C16:0) => 2-Acyl-sn-glycero-3-phosphoethanolamine (n-C16:0) + H+ + Hexadecanoate (n-C16:0) | periplasm | 3.1.1.32 | WP_051234760.1 | -
PLIPA1E161pp: Phospholipase A1 (phosphatidylethanolamine, n-C16:1) (periplasm) | H2O + Phosphatidylethanolamine (dihexadec-9enoyl, n-C16:1) => 2-Acyl-sn-glycero-3-phosphoethanolamine (n-C16:1) + H+ + Hexadecenoate (n-C16:1) | periplasm | - | WP_051234760.1 | -
PLIPA1E180pp: Phospholipase A1 (phosphatidylethanolamine, n-C18:0) (periplasm) | H2O + Phosphatidylethanolamine (dioctadecanoyl, n-C18:0) => 2-Acyl-sn-glycero-3-phosphoethanolamine (n-C18:0) + H+ + Octadecanoate (n-C18:0) | periplasm | 3.1.1.32 | WP_051234760.1 | -
PLIPA1E181pp: Phospholipase A1 (phosphatidylethanolamine, n-C18:1) (periplasm) | H2O + Phosphatidylethanolamine (dioctadec-11-enoyl, n-C18:1) => 2-Acyl-sn-glycero-3-phosphoethanolamine (n-C18:1) + H+ + Octadecenoate (n-C18:1) | periplasm | - | WP_051234760.1 | -
PLIPA2E120pp: Phospholipase A2 (phosphatidylethanolamine, n-C12:0) (periplasm) | H2O + Phosphatidylethanolamine (didodecanoyl, n-C12:0) => 1-Acyl-sn-glycero-3-phosphoethanolamine (n-C12:0) + Dodecanoate (n-C12:0) + H+ | periplasm | - | WP_051234760.1 | -
LPLIPAL1E120pp: Lysophospholipase L1 (2-acylglycerophosphoethanolamine, n-C12:0) (periplasm) | 1-Acyl-sn-glycero-3-phosphoethanolamine (n-C12:0) + H2O => Dodecanoate (n-C12:0) + Sn-Glycero-3-phosphoethanolamine + H+ | periplasm | - | WP_036187419.1 | -
PLIPA2E140pp: Phospholipase A2 (phosphatidylethanolamine, n-C14:0) (periplasm) | H2O + Phosphatidylethanolamine (ditetradecanoyl, n-C14:0) => 1-Acyl-sn-glycero-3-phosphoethanolamine (n-C14:0) + H+ + Tetradecanoate (n-C14:0) | periplasm | - | WP_051234760.1 | -
LPLIPAL1E140pp: Lysophospholipase L1 (2-acylglycerophosphoethanolamine, n-C14:0) (periplasm) | 1-Acyl-sn-glycero-3-phosphoethanolamine (n-C14:0) + H2O => Sn-Glycero-3-phosphoethanolamine + H+ + Tetradecanoate (n-C14:0) | periplasm | - | WP_036187419.1 | -
PLIPA2E141pp: Phospholipase A2 (phosphatidylethanolamine, n-C14:1) (periplasm) | H2O + Phosphatidylethanolamine (ditetradec-7-enoyl, n-C14:1) => 1-Acyl-sn-glycero-3-phosphoethanolamine (n-C14:1) + H+ + Tetradecenoate (n-C14:1) | periplasm | - | WP_051234760.1 | -
LPLIPAL1E141pp: Lysophospholipase L1 (2-acylglycerophosphoethanolamine, n-C14:1) (periplasm) | 1-Acyl-sn-glycero-3-phosphoethanolamine (n-C14:1) + H2O => Sn-Glycero-3-phosphoethanolamine + H+ + Tetradecenoate (n-C14:1) | periplasm | - | WP_036187419.1 | -
PLIPA2E160pp: Phospholipase A2 (phosphatidylethanolamine, n-C16:0) (periplasm) | H2O + Phosphatidylethanolamine (dihexadecanoyl, n-C16:0) => 1-Acyl-sn-glycero-3-phosphoethanolamine (n-C16:0) + H+ + Hexadecanoate (n-C16:0) | periplasm | - | WP_051234760.1 | -
LPLIPAL1E160pp: Lysophospholipase L1 (2-acylglycerophosphoethanolamine, n-C16:0) (periplasm) | 1-Acyl-sn-glycero-3-phosphoethanolamine (n-C16:0) + H2O => Sn-Glycero-3-phosphoethanolamine + H+ + Hexadecanoate (n-C16:0) | periplasm | - | WP_036187419.1 | -
PLIPA2E161pp: Phospholipase A2 (phosphatidylethanolamine, n-C16:1) (periplasm) | H2O + Phosphatidylethanolamine (dihexadec-9enoyl, n-C16:1) => 1-Acyl-sn-glycero-3-phosphoethanolamine (n-C16:1) + H+ + Hexadecenoate (n-C16:1) | periplasm | - | WP_051234760.1 | -
LPLIPAL1E161pp: Lysophospholipase L1 (2-acylglycerophosphoethanolamine, n-C16:1) (periplasm) | 1-Acyl-sn-glycero-3-phosphoethanolamine (n-C16:1) + H2O => Sn-Glycero-3-phosphoethanolamine + H+ + Hexadecenoate (n-C16:1) | periplasm | - | WP_036187419.1 | -
PLIPA2E180pp: Phospholipase A2 (phosphatidylethanolamine, n-C18:0) (periplasm) | H2O + Phosphatidylethanolamine (dioctadecanoyl, n-C18:0) => 1-Acyl-sn-glycero-3-phosphoethanolamine (n-C18:0) + H+ + Octadecanoate (n-C18:0) | periplasm | - | WP_051234760.1 | -
LPLIPAL1E180pp: Lysophospholipase L1 (2-acylglycerophosphoethanolamine, n-C18:0) (periplasm) | 1-Acyl-sn-glycero-3-phosphoethanolamine (n-C18:0) + H2O => Sn-Glycero-3-phosphoethanolamine + H+ + Octadecanoate (n-C18:0) | periplasm | - | WP_036187419.1 | -
PLIPA2E181pp: Phospholipase A2 (phosphatidylethanolamine, n-C18:1) (periplasm) | H2O + Phosphatidylethanolamine (dioctadec-11-enoyl, n-C18:1) => 1-Acyl-sn-glycero-3-phosphoethanolamine (n-C18:1) + H+ + Octadecenoate (n-C18:1) | periplasm | - | WP_051234760.1 | -
LPLIPAL1E181pp: Lysophospholipase L1 (2-acylglycerophosphoethanolamine, n-C18:1) (periplasm) | 1-Acyl-sn-glycero-3-phosphoethanolamine (n-C18:1) + H2O => Sn-Glycero-3-phosphoethanolamine + H+ + Octadecenoate (n-C18:1) | periplasm | - | WP_036187419.1 | -